FoF1-type ATP synthase in Reinekea forsetii Hel1 31 D35

Genome GCF_002795845.1 (Gammaproteobacteria); 8 of 12 orthologous groups present.

- AtpA, FoF1-type ATP synthase, alpha subunit (COG0056; EC 7.1.2.2): REIFOR_RS01010 (WP_100255793.1, 514 aa)
  ATP + H2O + 4 H(+)(in) = ADP + phosphate + 5 H(+)(out)
- AtpD, FoF1-type ATP synthase, beta subunit (COG0055; EC 7.1.2.2): REIFOR_RS01020 (WP_100255795.1, 466 aa)
  ATP + H2O + 4 H(+)(in) = ADP + phosphate + 5 H(+)(out)
- AtpG, FoF1-type ATP synthase, gamma subunit (COG0224; EC 7.1.2.2): REIFOR_RS01015 (WP_100255794.1, 288 aa)
  ATP + H2O + 4 H(+)(in) = ADP + phosphate + 5 H(+)(out)
- AtpH, FoF1-type ATP synthase, delta subunit (COG0712; EC 7.1.2.2): REIFOR_RS01005 (WP_100255792.1, 178 aa)
  ATP + H2O + 4 H(+)(in) = ADP + phosphate + 5 H(+)(out)
- AtpC, FoF1-type ATP synthase, epsilon subunit (COG0355; EC 7.1.2.2): REIFOR_RS01025 (WP_100255796.1, 141 aa)
  ATP + H2O + 4 H(+)(in) = ADP + phosphate + 5 H(+)(out)
- AtpB, FoF1-type ATP synthase, membrane subunit a (COG0356; EC 7.1.2.2): REIFOR_RS00990 (WP_100255789.1, 295 aa)
  ATP + H2O + 4 H(+)(in) = ADP + phosphate + 5 H(+)(out)
- AtpF, FoF1-type ATP synthase, membrane subunit b or b' (COG0711; EC 7.1.2.2): REIFOR_RS01000 (WP_100255791.1, 156 aa)
  ATP + H2O + 4 H(+)(in) = ADP + phosphate + 5 H(+)(out)
- AtpE, FoF1-type ATP synthase, membrane subunit c/Archaeal/vacuolar-type H+-ATPase, subunit K (COG0636; EC 7.1.2.2): REIFOR_RS00995 (WP_100255790.1, 78 aa)
  ATP + H2O + 4 H(+)(in) = ADP + phosphate + 5 H(+)(out)
Not found in this genome: AtpI (COG3312), AtpZ (COG5336), Atp1 (COG5756), AtpR (COG5757)
